Coenzyme F0 biosynthesis in Paracoccus alcaliphilus

Class: Cofactor biosynthesis. Proteins placed by automatic annotation (unreviewed entries).

Member: 5-amino-6-(D-ribitylamino)uracil--L-tyrosine 4-hydroxyphenyl transferase (EC 2.5.1.147). Genes: SAMN04489859_1009110 (A0A1H8HJR6)
  5-amino-6-(D-ribitylamino)uracil + L-tyrosine + S-adenosyl-L-methionine = 5-amino-5-(4-hydroxybenzyl)-6-(D-ribitylimino)-5,6-dihydrouracil + 2-iminoacetate + 5'-deoxyadenosine + L-methionine + H(+) [RHEA:55200]
Member: 7,8-didemethyl-8-hydroxy-5-deazariboflavin synthase (EC 4.3.1.32). Genes: SAMN04489859_1009111 (A0A1H8HKW6)
  5-amino-5-(4-hydroxybenzyl)-6-(D-ribitylimino)-5,6-dihydrouracil + S-adenosyl-L-methionine = 7,8-didemethyl-8-hydroxy-5-deazariboflavin + 5'-deoxyadenosine + L-methionine + NH4(+) + H(+) [RHEA:55204]
